Gluconeogenesis in Mycolicibacterium llatzerense

Class: Carbohydrate biosynthesis. Proteins placed by automatic annotation (unreviewed entries).

Member: phosphoenolpyruvate carboxykinase (GTP) (EC 4.1.1.32). Genes: pckG (TL10_10570, A0A0D1LEV0)
  oxaloacetate + GTP = phosphoenolpyruvate + GDP + CO2 [RHEA:10388]
Member: fructose-bisphosphatase (EC 3.1.3.11). Genes: TL10_04640 (A0A0D1J8N5)
  beta-D-fructose 1,6-bisphosphate + H2O = beta-D-fructose 6-phosphate + phosphate [RHEA:11064]
Member: glucose-6-phosphate isomerase (EC 5.3.1.9). Genes: pgi (TL10_26425, A0A0D1IXH0), pgi (TL10_00785, A0A0D1LJP8)
  alpha-D-glucose 6-phosphate = beta-D-fructose 6-phosphate [RHEA:11816]
Member: triose-phosphate isomerase (EC 5.3.1.1). Genes: tpiA (TL10_27365, A0A0D1IX05)
  D-glyceraldehyde 3-phosphate = dihydroxyacetone phosphate [RHEA:18585]
Member: pyruvate carboxylase (EC 6.4.1.1). Genes: TL10_29025 (A0A0D1KXX7)
  hydrogencarbonate + pyruvate + ATP = oxaloacetate + ADP + phosphate + H(+) [RHEA:20844]
